Pathway: Carbon fixation pathways in prokaryotes - Methanolacinia petrolearia
KEGG pathway mpi00720
Organism: Methanolacinia petrolearia (Prokaryotes > Archaea > Methanobacteriota > Methanolacinia)
Derived from the reference map by orthology, which does not show that the pathway is active here.
Class: Metabolism > Energy metabolism

Carbon fixation is an important pathway for autotrophs living in various environments. Plants and cyanobacteria fix CO2 as organic compounds using solar energy mainly by the reductive pentose phosphate cycle (also called Calvin cycle, Calvin-Benson cycle, or Calvin-Benson-Bassham cycle). There are, at least, five additional carbon fixation pathways known to exist in autotrophic bacteria and archaea, which differ in reducing compounds, energy source, and oxygen sensitivity of enzymes. (i) The reductive citric acid cycle (Arnon-Buchanan cycle) is found in microaerophiles and anaerobes, such as green sulfur bacteria. In one complete turn of this cycle, four molecules of CO2 are fixed by the enzymes that are sensitive to oxygen, resulting in the production of one molecule of oxaloacetate, which is itself an intermediate of the cycle. (ii) The reductive acetyl-CoA pathway (Wood-Ljungdahl pathway) is found in strictly anaerobic bacteria and archaea (Proteobacteria, Planctomycetes, Spirochaetes, and Euryarchaeota), some of which are methane-forming. A bifunctional enzyme, carbon monoxide dehydrogenase/acetyl-CoA synthase, catalyzes the reactions from CO2 to CO and from CO2 to a methyl group, and then to generate acetyl-CoA. (iii) The 3-hydroxypropionate bicycle is found in some green non-sulphur bacteria of the family Chloroflexaceae. In one complete turn of this bicycle, three molecules of bicarbonate are converted into one molecule of pyruvate. In addition, this bicycle provides the secondary benefit of useful intermediates for biosynthesis: acetyl-CoA, glyoxylate, and succinyl-CoA. (iv) The hydroxypropionate-hydroxybutyrate cycle is found in aerobic Crenarchaeota, Acidianus, Metallosphaera, and Sulfolobales. Some of the intermediates and the carboxylation reactions are the same as in the 3-hydroxypropionate bicycle. One complete turn of this cycle generates two molecules of acetyl-CoA, one of which is reutilized in the the cycle and the other is removed for cell material biosynthesis. (v) The dicarboxylate-hydroxybutyrate cycle was named after its intermediates: succinate (a kind of dicarboxylate) and hydroxybutyrate. This cycle has been found only in Ignicoccus hospitals, a strictly anaerobic hyperthermophilic archaea. Recent genome study suggests that this cycle may exist in Desulfurococcales (to which Ignicoccus belongs) and Thermoproteales (a taxon close to the origin of archaea). The first half of the cycle, from acetyl-CoA to succinate-CoA, corresponds to the reductive citric acid cycle and the latter half of the cycle, from succinate-CoA to two molecules of acetyl-CoA, corresponds to the hydroxypropionate-hydroxybutyrate cycle.

Incomplete reductive citrate cycle, acetyl-CoA => oxoglutarate (module M00620, complete in this genome):
Step 1: Acetyl-CoA => Pyruvate. 2 Reduced ferredoxin + Acetyl-CoA + CO2 + 2 H+ <=> 2 Oxidized ferredoxin + Pyruvate + CoA (R01196, EC 1.2.7.1, 1.2.7.11). Catalysed by pyruvate ferredoxin oxidoreductase alpha subunit: Mpet_0569, Mpet_2665; pyruvate ferredoxin oxidoreductase beta subunit: Mpet_0568, Mpet_2666; pyruvate ferredoxin oxidoreductase delta subunit: Mpet_0571, Mpet_2664; pyruvate ferredoxin oxidoreductase gamma subunit: Mpet_0570, Mpet_2663; 2-oxoglutarate/2-oxoacid ferredoxin oxidoreductase subunit alpha: Mpet_1798, Mpet_2273; 2-oxoglutarate/2-oxoacid ferredoxin oxidoreductase subunit beta: Mpet_1797, Mpet_2272.
Step 2: Pyruvate => Oxaloacetate. ATP + Pyruvate + HCO3- <=> ADP + Orthophosphate + Oxaloacetate (R00344, EC 6.4.1.1). Catalysed by pyruvate carboxylase subunit A: Mpet_1712; pyruvate carboxylase subunit B: Mpet_1711.
Step 3: Oxaloacetate => (S)-Malate. (S)-Malate + NAD+ <=> Oxaloacetate + NADH + H+ (R00342, EC 1.1.1.37). Catalysed by malate dehydrogenase: Mpet_0162, Mpet_1928.
Step 4: (S)-Malate <=> Fumarate. (S)-Malate <=> Fumarate + H2O (R01082, EC 4.2.1.2). Catalysed by fumarate hydratase subunit alpha: Mpet_2276; fumarate hydratase subunit beta: Mpet_2275; fumarate hydratase, class II: Mpet_1091.
Step 5: Fumarate <=> Succinate. Fumarate + Coenzyme M + Coenzyme B <=> Succinate + Coenzyme M 7-mercaptoheptanoylthreonine-phosphate heterodisulfide (R10660, EC 1.3.4.1). Catalysed by fumarate reductase (CoM/CoB) subunit A: Mpet_2649; fumarate reductase (CoM/CoB) subunit B: Mpet_2648.
Step 6: Succinate => Succinyl-CoA. ATP + Succinate + CoA <=> ADP + Orthophosphate + Succinyl-CoA (R00405, EC 6.2.1.5). Catalysed by succinyl-CoA synthetase alpha subunit: Mpet_2269; succinyl-CoA synthetase beta subunit: Mpet_2270.
Step 7: Succinyl-CoA => 2-Oxoglutarate. 2 Reduced ferredoxin + Succinyl-CoA + CO2 + 2 H+ <=> 2 Oxidized ferredoxin + 2-Oxoglutarate + CoA (R01197, EC 1.2.7.11, 1.2.7.3). Catalysed by 2-oxoglutarate/2-oxoacid ferredoxin oxidoreductase subunit alpha: Mpet_1798, Mpet_2273; 2-oxoglutarate/2-oxoacid ferredoxin oxidoreductase subunit beta: Mpet_1797, Mpet_2272; 2-oxoglutarate ferredoxin oxidoreductase subunit delta: Mpet_2274; 2-oxoglutarate ferredoxin oxidoreductase subunit gamma: Mpet_2271.

Reductive citrate cycle (Arnon-Buchanan cycle) (module M00173, partly present):
Step 1: Acetyl-CoA => Pyruvate. Reaction R01196 (Mpet_0569, Mpet_2665, Mpet_0568, Mpet_2666, Mpet_0571, Mpet_2664, Mpet_0570, Mpet_2663, Mpet_1798, Mpet_2273, Mpet_1797, Mpet_2272), as in step 1 of module M00620.
Step 2: Pyruvate => Phosphoenolpyruvate. ATP + Pyruvate + H2O <=> AMP + Phosphoenolpyruvate + Orthophosphate (R00199, EC 2.7.9.2). Catalysed by pyruvate, water dikinase: Mpet_0342.
Step 3: Phosphoenolpyruvate => Oxaloacetate. Orthophosphate + Oxaloacetate <=> H2O + Phosphoenolpyruvate + CO2 (R00345, EC 4.1.1.31). Catalysed by phosphoenolpyruvate carboxylase: Mpet_0728.
* Alternative to steps 2-3: Pyruvate => Oxaloacetate. Reaction R00344 (Mpet_1712, Mpet_1711), as in step 2 of module M00620.
Step 4: Oxaloacetate => (S)-Malate. Reaction R00342 (Mpet_0162, Mpet_1928), as in step 3 of module M00620.
Step 5: (S)-Malate <=> Fumarate. Reaction R01082 (Mpet_2276, Mpet_2275, Mpet_1091), as in step 4 of module M00620.
Step 6: Fumarate <=> Succinate. Reaction R02164 or R00402. No gene is listed for this step.
Step 7: Succinate => Succinyl-CoA. Reaction R00405 (Mpet_2269, Mpet_2270), as in step 6 of module M00620.
Step 8: Succinyl-CoA => 2-Oxoglutarate. Reaction R01197 (Mpet_1798, Mpet_2273, Mpet_1797, Mpet_2272, Mpet_2274, Mpet_2271), as in step 7 of module M00620.
Step 9: 2-Oxoglutarate => Isocitrate. Reaction R00267. No gene is listed for this step.
Step 10: Isocitrate => cis-Aconitate. Reaction R01900. No gene is listed for this step.
Step 11: cis-Aconitate => Citrate. Reaction R01325. No gene is listed for this step.
Step 12: Citrate => (3S)-Citryl-CoA. Reaction R01322. No gene is listed for this step.
Step 13: (3S)-Citryl-CoA => Oxaloacetate + Acetyl-CoA. Reaction R00354. No gene is listed for this step.

Further reactions:
* Acetoacetyl-CoA => Acetyl-CoA. 2 Acetyl-CoA <=> CoA + Acetoacetyl-CoA (R00238, EC 2.3.1.9). Catalysed by acetyl-CoA C-acetyltransferase: Mpet_0551.
* CO2 => CO. CO + H2O + 2 Oxidized ferredoxin <=> CO2 + 2 Reduced ferredoxin + 2 H+ (R07157, EC 1.2.7.4). Catalysed by anaerobic carbon-monoxide dehydrogenase catalytic subunit: Mpet_0907.
* 10-Formyltetrahydrofolate => 5,10-Methenyltetrahydrofolate. 5,10-Methenyltetrahydrofolate + H2O <=> 10-Formyltetrahydrofolate + H+ (R01655, EC 3.5.4.9). Catalysed by methylenetetrahydrofolate dehydrogenase (NADP+) / methenyltetrahydrofolate cyclohydrolase: Mpet_0722.
* 5,10-Methenyltetrahydrofolate => 5,10-Methylenetetrahydrofolate. 5,10-Methylenetetrahydrofolate + NADP+ <=> 5,10-Methenyltetrahydrofolate + NADPH (R01220, EC 1.5.1.5). Catalysed by methylenetetrahydrofolate dehydrogenase (NADP+) / methenyltetrahydrofolate cyclohydrolase: Mpet_0722.
* Acetate => Acetyl-CoA. ATP + Acetate + CoA <=> AMP + Diphosphate + Acetyl-CoA (R00235, EC 6.2.1.1). Catalysed by acetyl-CoA synthetase: Mpet_1079, Mpet_1080, Mpet_2627.

Compounds on the reference map, across all species:
CO2; Pyruvate; Acetyl-CoA; 2-Oxoglutarate; Acetate; Oxaloacetate; Succinate; Glyoxylate; Formate; Phosphoenolpyruvate; Malonyl-CoA; Succinyl-CoA; Propanoyl-CoA; Tetrahydrofolate; Fumarate; 5,10-Methylenetetrahydrofolate; (S)-Malate; Citrate; 3-Oxopropanoate; Acetyl phosphate; Succinate semialdehyde; 10-Formyltetrahydrofolate; CO; HCO3-; Isocitrate; Acetoacetyl-CoA; cis-Aconitate; 5-Methyltetrahydrofolate; 5,10-Methenyltetrahydrofolate; (3S)-Citryl-CoA; (S)-Methylmalonyl-CoA; Crotonoyl-CoA; Propenoyl-CoA; 4-Hydroxybutanoic acid; (3S)-Citramalyl-CoA; 3-Hydroxypropanoate; (S)-3-Hydroxybutanoyl-CoA; (R)-Methylmalonyl-CoA; L-Malyl-CoA; 3-Hydroxypropionyl-CoA; L-erythro-3-Methylmalyl-CoA; 2-Methylfumaryl-CoA; 4-Hydroxybutyryl-CoA; 3-Methylfumaryl-CoA

Modules complete in this genome:
* Incomplete reductive citrate cycle, acetyl-CoA => oxoglutarate (M00620)

Related pathways:
* Carbon fixation by Calvin cycle
